Malonyl-CoA biosynthesis in Actinomadura meyerae

Class: Lipid metabolism. Proteins placed by automatic annotation (unreviewed entries).

Sub-pathway: malonyl-CoA from acetyl-CoA
Step 1 of 1: acetyl-CoA carboxytransferase (EC 2.1.3.15). Genes: accA (SAMN05443665_1007200, A0A239GK94)
  N(6)-carboxybiotinyl-L-lysyl-[protein] + acetyl-CoA = N(6)-biotinyl-L-lysyl-[protein] + malonyl-CoA [RHEA:54728]

Not placed at a step:
Other members. Genes: SAMN05443665_102231 (A0A239LDU9)
